AGORA2 Anaerostipes hadrus ERR1022423, a genome-scale metabolic model of Anaerostipes hadrus ERR1022423: subsystems with one or two reactions

Methane metabolism
1. D-arabino-3-Hexulose 6-phosphate formaldehyde-lyase (AB6P3HXLL), EC 4.1.2.43
   formaldehyde + D-ribulose 5-phosphate(2-) <-> D-arabino-6-Phospho-hex-3-ulose  (cytosol)
   Genes: ERR1022423.contigs.RAST.CDS.2141
2. 6-phospho-3-hexuloisomerase (6P3HXI), EC 5.3.1.27
   D-arabino-6-Phospho-hex-3-ulose <-> D-Fructose 6-phosphate  (cytosol)
   Genes: ERR1022423.contigs.RAST.CDS.2142 or ERR1022423.contigs.RAST.CDS.143 or ERR1022423.contigs.RAST.CDS.963

Phosphonate and phosphinate metabolism
1. 2 aminoethylphosphonate pyruvate transaminase (AEPPT), EC 2.6.1.37
   (2-Aminoethyl)phosphonate + Pyruvate -> L-alanine + Phosphonoacetaldehyde  (cytosol)
   Genes: ERR1022423.contigs.RAST.CDS.2766

Glutathione metabolism
1. Alanyl Aminopeptidase (Cys-Gly) (AMPTASECG), EC 3.4.11.1, 3.4.11.2, 3.4.11.23, 3.4.13.-, 3.4.13.18
   L-cysteinylglycine + H2O -> L-cysteine + Glycine  (cytosol)
   Genes: (ERR1022423.contigs.RAST.CDS.1678 or ERR1022423.contigs.RAST.CDS.1712) or ERR1022423.contigs.RAST.CDS.960
2. Gamma-glutamyltransferase (GGTA), EC 2.3.2.2
   L-cysteinylglycine + L-glutamate -> Reduced glutathione + H2O  (cytosol)

Ascorbate and aldarate metabolism
1. L-ascorbate 6-phosphate lactonase (ASCBPL), EC 3.1.1.-
   L-ascorbate-6-phosphate + H2O -> 3-keto-L-gulonate-6-phosphate + H+  (cytosol)
   Genes: ERR1022423.contigs.RAST.CDS.969

Benzoate degradation
1. 4-carboxymuconolactone decarboxylase (CMLDC), EC 4.1.1.44
   2-Carboxy-2,5-dihydro-5-oxofuran-2-acetate + H+ -> 5-Oxo-4,5-dihydrofuran-2-acetate + CO2  (cytosol)
   Genes: ERR1022423.contigs.RAST.CDS.786 or ERR1022423.contigs.RAST.CDS.871 or ERR1022423.contigs.RAST.CDS.872

Nucleotide sugar metabolism
1. Glucose-1-Phosphate Thymidylyltransferase (G1PTT), EC 2.7.7.24
   dTTP + D-Glucose 1-phosphate + H+ -> dTDP-glucose(2-) + Diphosphate  (cytosol)
   Genes: ERR1022423.contigs.RAST.CDS.118
2. DTDPglucose 4, 6-Dehydratase (TDPGDH), EC 4.2.1.46
   dTDP-glucose(2-) -> dTDP-4-dehydro-6-deoxy-alpha-D-glucose(2-) + H2O  (cytosol)
   Genes: ERR1022423.contigs.RAST.CDS.117

Lipopolysaccharide biosynthesis
1. Glucosyltransferase IV, reversible (GLCTR4r), EC 2.4.1.-
   phosphate + Sucrose <-> D-Fructose + D-Glucose 1-phosphate  (cytosol)
   Genes: ERR1022423.contigs.RAST.CDS.473
2. dTDP-4-dehydrorhamnose reductase, reversible (TDPDRRr), EC 1.1.1.133
   dTDP-4-dehydro-6-deoxy-L-mannose(2-) + H+ + NADPH <-> dTDP-L-rhamnose + NADP+  (cytosol)
   Genes: ERR1022423.contigs.RAST.CDS.120

tRNA Charging
1. glutamyl-tRNA reductase (GLUTRR), EC 1.2.1.70
   L-Glutamyl-tRNA(Glu) + H+ + NADPH -> L-Glutamate 1-semialdehyde + NADP+ + tRNA (Glu)  (cytosol)
   Genes: ERR1022423.contigs.RAST.CDS.2633
2. Glutamyl-tRNA synthetase (GLUTRS), EC 6.1.1.17
   ATP + L-glutamate + tRNA (Glu) -> AMP + L-Glutamyl-tRNA(Glu) + Diphosphate  (cytosol)
   Genes: ERR1022423.contigs.RAST.CDS.586

Tetrahydrobiopterin metabolism
1. GTP Cyclohydrolase I (GTPCI), EC 3.5.4.16
   GTP + H2O -> 7,8-dihydroneopterin 3-triphosphate(4-) + Formate + H+  (cytosol)
   Genes: ERR1022423.contigs.RAST.CDS.436

Nucleotide salvage pathway
1. Guanine Phosphoribosyltransferase (GUAPRT), EC 2.4.2.22, 2.4.2.7, 2.4.2.8
   Guanine + 5-Phospho-alpha-D-ribose 1-diphosphate -> GMP + Diphosphate  (cytosol)
   Genes: ERR1022423.contigs.RAST.CDS.1976
2. Hypoxanthine Phosphoribosyltransferase (Hypoxanthine) (HXPRT), EC 2.4.2.8
   Hypoxanthine + 5-Phospho-alpha-D-ribose 1-diphosphate -> IMP + Diphosphate  (cytosol)
   Genes: ERR1022423.contigs.RAST.CDS.1976

Miscellaneous
1. Carboxylic Acid Dissociation (H2CO3D), EC 4.2.1.1
   CO2 + H2O <-> H+ + Bicarbonate  (cytosol)
   Genes: ERR1022423.contigs.RAST.CDS.1556

Inositol phosphate metabolism
1. inositol 2 dehydrogenase (INS2D), EC 1.1.1.18
   myo-inositol + NAD+ -> 2-Inosose + H+ + NADH  (cytosol)
   Genes: ERR1022423.contigs.RAST.CDS.722

Squalene and cholesterol synthesis
1. Isopentenyl-Diphosphate D-Isomerase (IPDDI), EC 5.3.3.2
   Isopentenyl diphosphate <-> Dimethylallyl diphosphate  (cytosol)
   Genes: ERR1022423.contigs.RAST.CDS.1528

Aminophosphonate metabolism
1. phosphonoacetaldehyde hydrolase (PACTH), EC 3.11.1.1
   H2O + Phosphonoacetaldehyde -> Acetaldehyde + phosphate  (cytosol)
   Genes: ERR1022423.contigs.RAST.CDS.2767

Oxidative phosphorylation
1. Inorganic Diphosphatase (PPA), EC 3.6.1.1
   H2O + Diphosphate -> H+ + 2 phosphate  (cytosol)
   Genes: ERR1022423.contigs.RAST.CDS.345

Selenoamino acid metabolism
1. Selenophosphate Synthase (SELNPS), EC 2.7.9.3
   ATP + H2O + Selenide -> AMP + phosphate + Selenophosphate  (cytosol)
   Genes: ERR1022423.contigs.RAST.CDS.2638

ROS detoxification
1. hydrogen peroxide reductase (thioredoxin) (THIORDXi), EC 1.11.1.7
   Hydrogen peroxide + Reduced thioredoxin -> 2 H2O + Oxidized thioredoxin  (cytosol)
   Genes: ERR1022423.contigs.RAST.CDS.2501